Oxidative phosphorylation in Candidozyma duobushaemuli

Class: Energy metabolism. Proteins placed by automatic annotation (unreviewed entries).

Other members. Genes: CXQ87_002752 (A0A2V1A890), CXQ87_000867 (A0A2V1AIR2), CXQ87_001312 (A0A2V1AJ88)
